Organism: Cyanidioschyzon merolae
Source: MapMan bin assignment (Mercator4 X4, Ensembl Plants 39)

Proton:sodium cation antiporter (1):
CYME_CMN286C

MapMan bin: Solute transport > carrier-mediated transport > CPA superfamily > CPA-1 family
Identifier: 24.2.8.1
Parent bin: Solute transport > carrier-mediated transport > CPA superfamily
Child terms with annotated genes: Solute transport > carrier-mediated transport > CPA superfamily > CPA-1 family > proton:sodium cation antiporter (NHX-type) (1)
